Citrate cycle (TCA cycle) in Photobacterium phosphoreum
Subsystem of Photobacterium_phosphoreum_MAG_03_testmultiplegenomes (TheMEMOLab/SalmonMicrobialGenomeAtlas_SMGA), a genome-scale metabolic model of Photobacterium phosphoreum. It holds 11 reactions and 12 genes.
The model file names no subsystems; reactions are grouped by the subsystem or pathway that their identifiers have in BiGG, VMH, KEGG or MetaCyc, so a group may be only a fragment of its pathway.

reaction | equation | compartment | EC | gene rule | PMID
S malate NAD plus oxidoreductase | NAD+ + L-Malate ⇌ H+ + NADH + Oxaloacetate | cytosol | 1.1.1.299, 1.1.1.37 | Photobacterium_phosphoreum_MAG_03__testmultiplegenomes.RAST.CDS.3974 | -
acetyl CoA oxaloacetate C acetyltransferase thioester hydrolysing | H2O + Acetyl-CoA + Oxaloacetate → H+ + CoA + Citrate | cytosol | 2.3.3.1, 2.3.3.16, 2.3.3.3 | Photobacterium_phosphoreum_MAG_03__testmultiplegenomes.RAST.CDS.3412 | -
citrate hydro lyase cis aconitate forming | Citrate ⇌ H2O + Cis-Aconitate | cytosol | 4.2.1.3, 4.2.1.4 | Photobacterium_phosphoreum_MAG_03__testmultiplegenomes.RAST.CDS.3034 | -
isocitrate hydro lyase cis aconitate forming | Isocitrate ⇌ H2O + Cis-Aconitate | cytosol | 4.2.1.3 | Photobacterium_phosphoreum_MAG_03__testmultiplegenomes.RAST.CDS.3034 | -
Succinate CoA ligase ADP forming | ATP + CoA + Succinate ⇌ ADP + Phosphate + Succinyl-CoA | cytosol | 6.2.1.5 | Photobacterium_phosphoreum_MAG_03__testmultiplegenomes.RAST.CDS.3420 and (Photobacterium_phosphoreum_MAG_03__testmultiplegenomes.RAST.CDS.574 or Photobacterium_phosphoreum_MAG_03__testmultiplegenomes.RAST.CDS.3419) | -
succinyl CoA enzyme N6 dihydrolipoyllysine S succinyltransferase | Succinyl-CoA + Dihydrolipoamide ⇌ CoA + S-Succinyldihydrolipoamide | cytosol | 2.3.1.61 | Photobacterium_phosphoreum_MAG_03__testmultiplegenomes.RAST.CDS.575 or Photobacterium_phosphoreum_MAG_03__testmultiplegenomes.RAST.CDS.3418 | -
R03316 | 3-Carboxy-1-hydroxypropyl-ThPP + Lipoamide ⇌ Thiamine diphosphate + S-Succinyldihydrolipoamide | cytosol | 1.2.4.2 | Photobacterium_phosphoreum_MAG_03__testmultiplegenomes.RAST.CDS.3417 | -
R00621 | H+ + Thiamine diphosphate + 2-Oxoglutarate → CO2 + 3-Carboxy-1-hydroxypropyl-ThPP | cytosol | 1.2.4.2 | Photobacterium_phosphoreum_MAG_03__testmultiplegenomes.RAST.CDS.3417 | -
S malate hydro lyase fumarate forming | L-Malate ⇌ H2O + Fumarate | cytosol | 4.2.1.2 | Photobacterium_phosphoreum_MAG_03__testmultiplegenomes.RAST.CDS.2593 or Photobacterium_phosphoreum_MAG_03__testmultiplegenomes.RAST.CDS.3604 | -
Isocitrate NADP plus oxidoreductase | NADP+ + Isocitrate ⇌ H+ + NADPH + Oxalatosuccinate(3-) | cytosol | 1.1.1.42 | Photobacterium_phosphoreum_MAG_03__testmultiplegenomes.RAST.CDS.2119 | -
oxalosuccinate carboxy lyase 2 oxoglutarate forming | H+ + Oxalatosuccinate(3-) → CO2 + 2-Oxoglutarate | cytosol | 1.1.1.42, 4.1.1.- | Photobacterium_phosphoreum_MAG_03__testmultiplegenomes.RAST.CDS.2119 | -